Purine nucleoside salvage in Methanolobus zinderi

Class: Purine metabolism. Proteins placed by automatic annotation (unreviewed entries).

Member: S-methyl-5'-thioinosine phosphorylase (EC 2.4.2.44). Genes: HWN40_06995 (A0A7D5I4V7)
  S-methyl-5'-thioinosine + phosphate = 5-(methylsulfanyl)-alpha-D-ribose 1-phosphate + hypoxanthine [RHEA:30643]
